Pseudomonas mandelii JR-1
=========================

Carbohydrate-active enzymes of this genome, by CAZy family (locus or protein name [GenBank protein]).
Taxonomy ID: 1147786
Lineage: cellular organisms; Bacteria; Pseudomonadati; Pseudomonadota; Gammaproteobacteria; Pseudomonadales; Pseudomonadaceae; Pseudomonas; Pseudomonas fluorescens group; Pseudomonas mandelii
Glycoside Hydrolases (GH) in 36 proteins; GlycosylTransferases (GT) in 49 proteins; Polysaccharide Lyases (PL) in 2 proteins; Carbohydrate Esterases (CE) in 4 proteins; Auxiliary Activitys (AA) in 1 proteins; Carbohydrate-Binding Modules (CBM) in 8 proteins

GH3 (2): OU5_5480 [AHZ72559.1]; OU5_2120 [AHZ69199.1]
GH13 (5): OU5_0595 [AHZ67674.1]; OU5_0596 [AHZ67675.1]; OU5_4675 [AHZ71754.1]; OU5_0582 [AHZ67661.1]; OU5_5992 [AHZ73071.1]
GH15 (1): OU5_1427 [AHZ68506.1]
GH17 (1): OU5_5221 [AHZ72300.1]
GH17+GT2 (1): OU5_2310 [AHZ69389.1]
GH18 (1): OU5_1148 [AHZ68227.1]
GH19 (3): OU5_2044 [AHZ69123.1]; OU5_5568 [AHZ72647.1]; OU5_2242 (fragment) [AHZ69321.1]
GH23 (4): OU5_2398 (MltF) [AHZ69477.1]; OU5_1677 [AHZ68756.1]; OU5_5466 [AHZ72545.1]; OU5_5789 [AHZ72868.1]
GH23+CBM50+CBM50 (1): OU5_0678 [AHZ67757.1]
GH33 (1): OU5_5977 [AHZ73056.1]
GH50 (1): OU5_2189 [AHZ69268.1]
GH73 (1): OU5_5122 [AHZ72201.1]
GH77 (1): OU5_0581 [AHZ67660.1]
GH102 (1): OU5_3904 [AHZ70983.1]
GH103 (2): OU5_4219 [AHZ71298.1]; OU5_4212 [AHZ71291.1]
GH166+CE21 (1): OU5_2713 [AHZ69792.1]
GH186 (2): OU5_3089 [AHZ70168.1]; OU5_2364 (OpgD) [AHZ69443.1]
GHnc (4): OU5_P0348 [AHZ73600.1]; OU5_5509 [AHZ72588.1]; OU5_1797 [AHZ68876.1]; OU5_4213 [AHZ71292.1]
GT2 (11): OU5_3030 [AHZ70109.1]; OU5_5133 [AHZ72212.1]; OU5_2979 [AHZ70058.1]; OU5_5831 [AHZ72910.1]; OU5_5832 [AHZ72911.1]; OU5_0510 [AHZ67589.1]; OU5_0588 [AHZ67667.1]; OU5_1971 [AHZ69050.1]; OU5_2448 [AHZ69527.1]; OU5_3088 (OpgH) [AHZ70167.1]; OU5_3205 [AHZ70284.1]
GT2+GT2 (1): OU5_5125 [AHZ72204.1]
GT4 (16): OU5_3471 [AHZ70550.1]; OU5_4852 [AHZ71931.1]; OU5_2991 [AHZ70070.1]; OU5_2980 [AHZ70059.1]; OU5_2984 [AHZ70063.1]; OU5_3472 [AHZ70551.1]; OU5_1710 [AHZ68789.1]; OU5_2520 [AHZ69599.1]; OU5_2708 [AHZ69787.1]; OU5_3479 [AHZ70558.1]; OU5_3480 [AHZ70559.1]; OU5_5511 [AHZ72590.1]; OU5_5834 [AHZ72913.1]; OU5_1703 (fragment) [AHZ68782.1]; OU5_1706 (fragment) [AHZ68785.1]; OU5_3473 [AHZ70552.1]
GT5 (1): OU5_0579 (GlgA) [AHZ67658.1]
GT9 (2): OU5_2993 [AHZ70072.1]; OU5_2992 [AHZ70071.1]
GT19 (1): OU5_2285 (LpxB) [AHZ69364.1]
GT28 (1): OU5_4534 (MurG) [AHZ71613.1]
GT30 (1): OU5_2968 [AHZ70047.1]
GT35 (2): OU5_0234 [AHZ67313.1]; OU5_3115 [AHZ70194.1]
GT44 (1): OU5_2845 [AHZ69924.1]
GT51 (3): OU5_3835 (MtgA) [AHZ70914.1]; OU5_3058 [AHZ70137.1]; OU5_4395 [AHZ71474.1]
GT83 (1): OU5_0513 [AHZ67592.1]
GT104 (1): OU5_1552 [AHZ68631.1]
GT119 (2): OU5_4533 (FtsW) [AHZ71612.1]; OU5_4211 [AHZ71290.1]
GT121 (2): OU5_2977 [AHZ70056.1]; OU5_5833 [AHZ72912.1]
GTnc (2): OU5_0317 (fragment) [AHZ67396.1]; OU5_5136 [AHZ72215.1]
PL5 (1): OU5_2454 (AlgL) [AHZ69533.1]
PL7 (1): OU5_3920 [AHZ70999.1]
CE4 (1): OU5_5324 [AHZ72403.1]
CE9 (1): OU5_2392 [AHZ69471.1]
CE11 (1): OU5_4540 (LpxC) [AHZ71619.1]
AA10 (1): OU5_1149 (fragment) [AHZ68228.1]
CBM20 (1): OU5_1368 (fragment) [AHZ68447.1]
CBM48+GH13 (3): OU5_0580 (fragment) [AHZ67659.1]; OU5_0584 [AHZ67663.1]; OU5_0594 (GlgB) [AHZ67673.1]
CBM50 (3): OU5_2936 [AHZ70015.1]; OU5_3193 [AHZ70272.1]; OU5_3430 [AHZ70509.1]